Chlorophyll biosynthesis in Rhodoplanes roseus

Class: Porphyrin-containing compound metabolism. Proteins placed by automatic annotation (unreviewed entries).

Member: magnesium-protoporphyrin IX monomethyl ester (oxidative) cyclase (EC 1.14.13.81). Genes: acsF (CH341_05185, A0A327L6U4)
  Mg-protoporphyrin IX 13-monomethyl ester + 3 NADPH + 3 O2 + 2 H(+) = 3,8-divinyl protochlorophyllide a + 3 NADP(+) + 5 H2O [RHEA:33235]
